Lysine biosynthesis - Pseudomonas anuradhapurensis
KEGG pathway panh00300
Organism: Pseudomonas anuradhapurensis (Prokaryotes > Bacteria > other Gammaproteobacteria > Pseudomonas)
Projected from a reference pathway through KEGG orthologs, so not all of it need apply to this organism.
Class: Metabolism > Amino acid metabolism

[Lysine biosynthesis, succinyl-DAP pathway, aspartate => lysine (module M00016, complete in this genome)]
1. L-Aspartate => 4-Phospho-L-aspartate. ATP + L-Aspartate <=> ADP + 4-Phospho-L-aspartate (R00480, EC 2.7.2.4). Catalysed by aspartate kinase: HU763_017320.
2. 4-Phospho-L-aspartate => L-Aspartate 4-semialdehyde. L-Aspartate 4-semialdehyde + Orthophosphate + NADP+ <=> 4-Phospho-L-aspartate + NADPH + H+ (R02291, EC 1.2.1.11). Catalysed by aspartate-semialdehyde dehydrogenase: asd (HU763_007885).
3. L-Aspartate 4-semialdehyde => (2S,4S)-4-Hydroxy-2,3,4,5-tetrahydrodipicolinate. L-Aspartate 4-semialdehyde + Pyruvate <=> (2S,4S)-4-Hydroxy-2,3,4,5-tetrahydrodipicolinate + H2O (R10147, EC 4.3.3.7). Catalysed by 4-hydroxy-tetrahydrodipicolinate synthase: HU763_008265, dapA (HU763_012635), dapA (HU763_018110).
4. (2S,4S)-4-Hydroxy-2,3,4,5-tetrahydrodipicolinate => 2,3,4,5-Tetrahydrodipicolinate. 2,3,4,5-Tetrahydrodipicolinate + NAD+ + H2O <=> (2S,4S)-4-Hydroxy-2,3,4,5-tetrahydrodipicolinate + NADH + H+ (R04198, EC 1.17.1.8). Catalysed by 4-hydroxy-tetrahydrodipicolinate reductase: dapB (HU763_021140). Alternatively: 2,3,4,5-Tetrahydrodipicolinate + NADP+ + H2O <=> (2S,4S)-4-Hydroxy-2,3,4,5-tetrahydrodipicolinate + NADPH + H+ (R04199, EC 1.17.1.8). Catalysed by 4-hydroxy-tetrahydrodipicolinate reductase: dapB.
5. 2,3,4,5-Tetrahydrodipicolinate => N-Succinyl-2-L-amino-6-oxoheptanedioate. Succinyl-CoA + 2,3,4,5-Tetrahydrodipicolinate + H2O <=> CoA + N-Succinyl-2-L-amino-6-oxoheptanedioate (R04365, EC 2.3.1.117). Catalysed by 2,3,4,5-tetrahydropyridine-2,6-dicarboxylate N-succinyltransferase: dapD (HU763_005800).
6. N-Succinyl-2-L-amino-6-oxoheptanedioate <=> N-Succinyl-LL-2,6-diaminoheptanedioate. N-Succinyl-LL-2,6-diaminoheptanedioate + 2-Oxoglutarate <=> N-Succinyl-2-L-amino-6-oxoheptanedioate + L-Glutamate (R04475, EC 2.6.1.17). Catalysed by acetylornithine/N-succinyldiaminopimelate aminotransferase: HU763_001730; N-succinyldiaminopimelate aminotransferase: dapC (HU763_005815).
7. N-Succinyl-LL-2,6-diaminoheptanedioate => LL-2,6-Diaminoheptanedioate. N-Succinyl-LL-2,6-diaminoheptanedioate + H2O <=> Succinate + LL-2,6-Diaminoheptanedioate (R02734, EC 3.5.1.18). Catalysed by succinyl-diaminopimelate desuccinylase: dapE (HU763_005775).
8. LL-2,6-Diaminoheptanedioate <=> meso-2,6-Diaminoheptanedioate (R02735, EC 5.1.1.7). Catalysed by diaminopimelate epimerase: dapF (HU763_013890), dapF (HU763_023710).
9. meso-2,6-Diaminoheptanedioate => L-Lysine. meso-2,6-Diaminoheptanedioate <=> L-Lysine + CO2 (R00451, EC 4.1.1.20). Catalysed by diaminopimelate decarboxylase: lysA (HU763_008370), lysA (HU763_023705).

[Further reactions]
- meso-2,6-Diaminoheptanedioate => UDP-N-acetylmuramoyl-L-alanyl-gamma-D-glutamyl-meso-2,6-diaminopimelate. ATP + UDP-N-acetylmuramoyl-L-alanyl-D-glutamate + meso-2,6-Diaminoheptanedioate <=> ADP + Orthophosphate + UDP-N-acetylmuramoyl-L-alanyl-gamma-D-glutamyl-meso-2,6-diaminopimelate (R02788, EC 6.3.2.13). Catalysed by UDP-N-acetylmuramoyl-L-alanyl-D-glutamate--2,6-diaminopimelate ligase: HU763_020095.
- UDP-N-acetylmuramoyl-L-alanyl-gamma-D-glutamyl-meso-2,6-diaminopimelate => UDP-N-acetylmuramoyl-L-alanyl-D-glutamyl-6-carboxy-L-lysyl-D-alanyl-D-alanine. ATP + UDP-N-acetylmuramoyl-L-alanyl-gamma-D-glutamyl-meso-2,6-diaminopimelate + D-Alanyl-D-alanine <=> ADP + Orthophosphate + UDP-N-acetylmuramoyl-L-alanyl-D-glutamyl-6-carboxy-L-lysyl-D-alanyl-D-alanine (R04617, EC 6.3.2.10). Catalysed by UDP-N-acetylmuramoyl-tripeptide--D-alanyl-D-alanine ligase: HU763_020090.
- L-Homoserine <=> L-Aspartate 4-semialdehyde. L-Homoserine + NAD+ <=> L-Aspartate 4-semialdehyde + NADH + H+ (R01773, EC 1.1.1.3). Catalysed by homoserine dehydrogenase: HU763_003510, HU763_005500.
- L-Homoserine <=> L-Aspartate 4-semialdehyde. L-Homoserine + NADP+ <=> L-Aspartate 4-semialdehyde + NADPH + H+ (R01775, EC 1.1.1.3). Catalysed by homoserine dehydrogenase: HU763_003510, HU763_005500.

[Modules complete in this genome]
- Lysine biosynthesis, succinyl-DAP pathway, aspartate => lysine (M00016)
